RNA biosynthesis > RNA polymerase II-dependent transcription > transcription initiation > TFIIh basal transcription factor complex > core module > component TFB5
Lotus japonicus, MapMan bin assignment (PLAZA 5.0)

Identifier: 15.3.3.5.1.7
Parent bin: RNA biosynthesis > RNA polymerase II-dependent transcription > transcription initiation > TFIIh basal transcription factor complex > core module

Genes assigned to this bin (2):
- Lj4g0007995
- Lj4g0021147
